Organism: Mycobacterium gastri. Proteins placed by automatic annotation (unreviewed entries).

Other members. Genes: AWC07_20155 (A0A1X1UPQ6), AWC07_20170 (A0A1X1UQ47), AWC07_20175 (A0A1X1UQ96), AWC07_12765 (A0A1X1V9J7), AWC07_12775 (A0A1X1V9K1), AWC07_12770 (A0A1X1V9L5), AWC07_12780 (A0A1X1V9W7), AWC07_10150 (A0A1X1VCR0), AWC07_07065 (A0A1X1VJI1), AWC07_00450 (A0A1X1VK59), AWC07_05630 (A0A1X1VM80), AWC07_04540 (A0A1X1VS37), AWC07_21250 (A0A1X1W235)

Pathway: mycobactin biosynthesis (siderophore biosynthesis) in Mycobacterium gastri.
